Organism: Cadophora malorum. Proteins placed by automatic annotation (unreviewed entries).

Sub-pathway: all-trans-phytoene from geranylgeranyl diphosphate
Step 1 of 1: 15-cis-phytoene synthase (EC 2.5.1.32); lycopene beta-cyclase (EC 5.5.1.19). Genes: IFR04_009425 (A0A8H7W506)
  2 (2E,6E,10E)-geranylgeranyl diphosphate = 15-cis-phytoene + 2 diphosphate [RHEA:34475]
  all-trans-lycopene = gamma-carotene [RHEA:32219]
  gamma-carotene = all-trans-beta-carotene [RHEA:32239]

Pathway: phytoene biosynthesis (carotenoid biosynthesis) in Cadophora malorum.
